Pathway: Glycolysis / Gluconeogenesis - Francisella salimarina
KEGG pathway fsr00010
Organism: Francisella salimarina (Prokaryotes > Bacteria > other Gammaproteobacteria > Francisella)
The steps and any description are KEGG's general ones. This genome's genes are matched to them by orthology.
Class: Metabolism > Carbohydrate metabolism

Glycolysis is the process of converting glucose into pyruvate and generating small amounts of ATP (energy) and NADH (reducing power). It is a central pathway that produces important precursor metabolites: six-carbon compounds of glucose-6P and fructose-6P and three-carbon compounds of glycerone-P, glyceraldehyde-3P, glycerate-3P, phosphoenolpyruvate, and pyruvate. Acetyl-CoA, another important precursor metabolite, is produced by oxidative decarboxylation of pyruvate. When the enzyme genes of this pathway are examined in completely sequenced genomes, the reaction steps of three-carbon compounds from glycerone-P to pyruvate form a conserved core module, which is found in almost all organisms and which sometimes contains operon structures in bacterial genomes. Gluconeogenesis is a synthesis pathway of glucose from noncarbohydrate precursors. It is essentially a reversal of glycolysis with minor variations of alternative paths.

Gluconeogenesis, oxaloacetate => fructose-6P (module M00003, complete in this genome):
1) Oxaloacetate => Phosphoenolpyruvate. ATP + Oxaloacetate <=> ADP + Phosphoenolpyruvate + CO2 (R00341, EC 4.1.1.49). Catalysed by phosphoenolpyruvate carboxykinase (ATP): KQR59_02655.
2) Phosphoenolpyruvate <=> 2-Phospho-D-glycerate. 2-Phospho-D-glycerate <=> Phosphoenolpyruvate + H2O (R00658, EC 4.2.1.11). Catalysed by enolase 1/2/3: eno (KQR59_03040), eno (KQR59_05535).
3) 2-Phospho-D-glycerate <=> 3-Phospho-D-glycerate (R01518, EC 5.4.2.12). Catalysed by 2,3-bisphosphoglycerate-independent phosphoglycerate mutase: gpmI (KQR59_03220).
4) 3-Phospho-D-glycerate <=> 3-Phospho-D-glyceroyl phosphate. ATP + 3-Phospho-D-glycerate <=> ADP + 3-Phospho-D-glyceroyl phosphate (R01512, EC 2.7.2.3). Catalysed by phosphoglycerate kinase: KQR59_06835.
5) 3-Phospho-D-glyceroyl phosphate <=> D-Glyceraldehyde 3-phosphate. D-Glyceraldehyde 3-phosphate + Orthophosphate + NAD+ <=> 3-Phospho-D-glyceroyl phosphate + NADH + H+ (R01061, EC 1.2.1.12). Catalysed by glyceraldehyde 3-phosphate dehydrogenase (phosphorylating): gap (KQR59_06840).
6) D-Glyceraldehyde 3-phosphate <=> Glycerone phosphate (R01015, EC 5.3.1.1). Catalysed by triosephosphate isomerase (TIM): tpiA (KQR59_08565).
7) Glycerone phosphate + D-Glyceraldehyde 3-phosphate <=> D-Fructose 1,6-bisphosphate. D-Fructose 1,6-bisphosphate <=> Glycerone phosphate + D-Glyceraldehyde 3-phosphate (R01068, EC 4.1.2.13). Catalysed by fructose-bisphosphate aldolase, class II: fba (KQR59_06825).
8) D-Fructose 1,6-bisphosphate => D-Fructose 6-phosphate. D-Fructose 1,6-bisphosphate + H2O <=> D-Fructose 6-phosphate + Orthophosphate (R00762, EC 3.1.3.11). Catalysed by fructose-1,6-bisphosphatase II: glpX (KQR59_01475).

Pyruvate oxidation, pyruvate => acetyl-CoA (module M00307, complete in this genome):
1) Pyruvate + Thiamin diphosphate => 2-(alpha-Hydroxyethyl)thiamine diphosphate. Pyruvate + Thiamin diphosphate <=> 2-(alpha-Hydroxyethyl)thiamine diphosphate + CO2 (R00014, EC 1.2.4.1). Catalysed by pyruvate dehydrogenase E1 component: aceE (KQR59_07755).
2) 2-(alpha-Hydroxyethyl)thiamine diphosphate + Enzyme N6-(lipoyl)lysine <=> [Dihydrolipoyllysine-residue acetyltransferase] S-acetyldihydrolipoyllysine + Thiamin diphosphate (R03270, EC 1.2.4.1). Catalysed by pyruvate dehydrogenase E1 component: aceE.
3) [Dihydrolipoyllysine-residue acetyltransferase] S-acetyldihydrolipoyllysine <=> Acetyl-CoA + Enzyme N6-(dihydrolipoyl)lysine. Acetyl-CoA + Enzyme N6-(dihydrolipoyl)lysine <=> CoA + [Dihydrolipoyllysine-residue acetyltransferase] S-acetyldihydrolipoyllysine (R02569, EC 2.3.1.12). Catalysed by pyruvate dehydrogenase E2 component (dihydrolipoyllysine-residue acetyltransferase): aceF (KQR59_07750).
- Alternative to steps 1-3: Pyruvate => Acetyl-CoA. Pyruvate + CoA + NAD+ <=> Acetyl-CoA + CO2 + NADH + H+ (R00209, EC 1.2.1.104). Catalysed by pyruvate dehydrogenase E1 component: aceE; dihydrolipoyl dehydrogenase: lpdA (KQR59_07745); pyruvate dehydrogenase E2 component (dihydrolipoyllysine-residue acetyltransferase): aceF.
4) Enzyme N6-(dihydrolipoyl)lysine <=> Enzyme N6-(lipoyl)lysine. Enzyme N6-(dihydrolipoyl)lysine + NAD+ <=> Enzyme N6-(lipoyl)lysine + NADH + H+ (R07618, EC 1.8.1.4). Catalysed by dihydrolipoyl dehydrogenase: lpdA.

Glycolysis (Embden-Meyerhof pathway), glucose => pyruvate (module M00001, partly present):
1) alpha-D-Glucose => alpha-D-Glucose 6-phosphate. ATP + alpha-D-Glucose <=> ADP + alpha-D-Glucose 6-phosphate (R01786, EC 2.7.1.2). Catalysed by glucokinase: glk (KQR59_02220); glucokinase: KQR59_03020, KQR59_03025, KQR59_05140.
2) alpha-D-Glucose 6-phosphate <=> D-Fructose 6-phosphate (R13199, EC 5.3.1.9). Catalysed by glucose-6-phosphate isomerase: pgi (KQR59_03325).
3) D-Fructose 6-phosphate => D-Fructose 1,6-bisphosphate. Reaction R00756 or R05805. No gene is listed for this step.
4) D-Fructose 1,6-bisphosphate <=> Glycerone phosphate + D-Glyceraldehyde 3-phosphate. Reaction R01068 (fba), as in step 7 of module M00003.
5) Glycerone phosphate <=> D-Glyceraldehyde 3-phosphate. Reaction R01015 (tpiA), as in step 6 of module M00003.
6) D-Glyceraldehyde 3-phosphate <=> 3-Phospho-D-glyceroyl phosphate. Reaction R01061 (gap), as in step 5 of module M00003.
7) 3-Phospho-D-glyceroyl phosphate <=> 3-Phospho-D-glycerate. Reaction R01512 (KQR59_06835), as in step 4 of module M00003.
8) 3-Phospho-D-glycerate <=> 2-Phospho-D-glycerate. Reaction R01518 (gpmI), as in step 3 of module M00003.
9) 2-Phospho-D-glycerate <=> Phosphoenolpyruvate. Reaction R00658 (eno), as in step 2 of module M00003.
10) Phosphoenolpyruvate => Pyruvate. ATP + Pyruvate <=> ADP + Phosphoenolpyruvate (R00200, EC 2.7.1.40). Catalysed by pyruvate kinase: pyk (KQR59_06830).

Further reactions:
- alpha-D-Glucose <=> beta-D-Glucose (R01602, EC 5.1.3.3). Catalysed by aldose 1-epimerase: KQR59_05540.
- beta-D-Glucose => beta-D-Glucose 6-phosphate. ATP + beta-D-Glucose <=> ADP + beta-D-Glucose 6-phosphate (R01600, EC 2.7.1.2). Catalysed by glucokinase: glk; glucokinase: KQR59_03020, KQR59_03025, KQR59_05140.
- alpha-D-Glucose 6-phosphate <=> beta-D-Glucose 6-phosphate (R02739, EC 5.3.1.9). Catalysed by glucose-6-phosphate isomerase: pgi.
- alpha-D-Glucose 6-phosphate <=> beta-D-Fructose 6-phosphate (R02740, EC 5.3.1.9). Catalysed by glucose-6-phosphate isomerase: pgi.
- Pyruvate <=> Phosphoenolpyruvate. ATP + Pyruvate + Orthophosphate <=> AMP + Phosphoenolpyruvate + Diphosphate (R00206, EC 2.7.9.1). Catalysed by pyruvate, orthophosphate dikinase: ppdK (KQR59_00220).
- Acetate => Acetyl-CoA. ATP + Acetate + CoA <=> AMP + Diphosphate + Acetyl-CoA (R00235, EC 6.2.1.1). Catalysed by acetyl-CoA synthetase: acs (KQR59_04140).
- Ethanol <=> Acetaldehyde. Ethanol + NAD+ <=> Acetaldehyde + NADH + H+ (R00754, EC 1.1.1.1). Catalysed by S-(hydroxymethyl)glutathione dehydrogenase / alcohol dehydrogenase: KQR59_01985.
- D-Glucose 1-phosphate <=> alpha-D-Glucose 6-phosphate (R00959, EC 5.4.2.2). Catalysed by phosphoglucomutase: KQR59_02525.

Compounds on the reference map, across all species:
Pyruvate; Acetyl-CoA; D-Glucose; Acetate; Oxaloacetate; Thiamin diphosphate; Phosphoenolpyruvate; Acetaldehyde; D-Fructose 6-phosphate; D-Glucose 1-phosphate; Glycerone phosphate; D-Glyceraldehyde 3-phosphate; (S)-Lactate; 3-Phospho-D-glycerate; beta-D-Glucose; 3-Phospho-D-glyceroyl phosphate; alpha-D-Glucose; D-Fructose 1,6-bisphosphate; Ethanol; 2-Phospho-D-glycerate; alpha-D-Glucose 6-phosphate; 2,3-Bisphospho-D-glycerate; beta-D-Glucose 6-phosphate; Salicin; 2-(alpha-Hydroxyethyl)thiamine diphosphate; Arbutin; Arbutin 6-phosphate; Salicin 6-phosphate; Enzyme N6-(lipoyl)lysine; Enzyme N6-(dihydrolipoyl)lysine; [Dihydrolipoyllysine-residue acetyltransferase] S-acetyldihydrolipoyllysine

Modules complete in this genome:
- Glycolysis, core module involving three-carbon compounds (M00002)
- Gluconeogenesis, oxaloacetate => fructose-6P (M00003)
- Pyruvate oxidation, pyruvate => acetyl-CoA (M00307)

Related pathways:
- Citrate cycle (TCA cycle); Pentose phosphate pathway; Starch and sucrose metabolism; Pyruvate metabolism; Propanoate metabolism; Carbon fixation by Calvin cycle
